Organism: Amborella trichopoda
Source: MapMan bin assignment (PLAZA 5.0)

Genes assigned to this bin (1):
- ATR0580G316

MapMan bin: Photosynthesis > photophosphorylation > photosystem II > assembly > HCF244-OHP assembly factor complex > component OHP2
Identifier: 1.1.1.3.7.3
Parent bin: Photosynthesis > photophosphorylation > photosystem II > assembly > HCF244-OHP assembly factor complex
